# Riboflavin metabolism - Salinispora tropica
KEGG pathway stp00740
Organism: Salinispora tropica (Prokaryotes > Bacteria > Actinomycetota > Salinispora)
Genes are placed on KEGG's reference pathway by orthology. The organism may not use every step.
Class: Metabolism > Metabolism of cofactors and vitamins

## Riboflavin biosynthesis, plants and bacteria, GTP => riboflavin/FMN/FAD (module M00125, complete in this genome)
(1) GTP => 2,5-Diamino-6-(5-phospho-D-ribosylamino)pyrimidin-4(3H)-one. GTP + 4 H2O <=> Formate + 2,5-Diamino-6-(5-phospho-D-ribosylamino)pyrimidin-4(3H)-one + 2 Orthophosphate (R00425, EC 3.5.4.25). Catalysed by GTP cyclohydrolase II: Strop_2559; 3,4-dihydroxy 2-butanone 4-phosphate synthase / GTP cyclohydrolase II: Strop_1877.
(2) 2,5-Diamino-6-(5-phospho-D-ribosylamino)pyrimidin-4(3H)-one => 5-Amino-6-(5'-phosphoribosylamino)uracil. 2,5-Diamino-6-(5-phospho-D-ribosylamino)pyrimidin-4(3H)-one + H2O <=> 5-Amino-6-(5'-phosphoribosylamino)uracil + Ammonia (R03459, EC 3.5.4.26). Catalysed by diaminohydroxyphosphoribosylaminopyrimidine deaminase / 5-amino-6-(5-phosphoribosylamino)uracil reductase: Strop_1874.
(3) 5-Amino-6-(5'-phosphoribosylamino)uracil => 5-Amino-6-(5'-phospho-D-ribitylamino)uracil. 5-Amino-6-(5'-phospho-D-ribitylamino)uracil + NADP+ <=> 5-Amino-6-(5'-phosphoribosylamino)uracil + NADPH + H+ (R03458, EC 1.1.1.193). Catalysed by diaminohydroxyphosphoribosylaminopyrimidine deaminase / 5-amino-6-(5-phosphoribosylamino)uracil reductase: Strop_1874.
(4) 5-Amino-6-(5'-phospho-D-ribitylamino)uracil => 5-Amino-6-(1-D-ribitylamino)uracil. 5-Amino-6-(5'-phospho-D-ribitylamino)uracil + H2O <=> 5-Amino-6-(1-D-ribitylamino)uracil + Orthophosphate (R07280, EC 3.1.3.104). Catalysed by FMN hydrolase / 5-amino-6-(5-phospho-D-ribitylamino)uracil phosphatase: Strop_4225.
(5) New starting compound: D-Ribulose 5-phosphate => L-3,4-Dihydroxybutan-2-one 4-phosphate. D-Ribulose 5-phosphate <=> L-3,4-Dihydroxybutan-2-one 4-phosphate + Formate (R07281, EC 4.1.99.12). Catalysed by 3,4-dihydroxy 2-butanone 4-phosphate synthase / GTP cyclohydrolase II: Strop_1877.
(6) 5-Amino-6-(1-D-ribitylamino)uracil + L-3,4-Dihydroxybutan-2-one 4-phosphate => 6,7-Dimethyl-8-(D-ribityl)lumazine. 5-Amino-6-(1-D-ribitylamino)uracil + L-3,4-Dihydroxybutan-2-one 4-phosphate <=> 6,7-Dimethyl-8-(D-ribityl)lumazine + 2 H2O + Orthophosphate (R04457, EC 2.5.1.78). Catalysed by 6,7-dimethyl-8-ribityllumazine synthase: Strop_1878.
(7) 6,7-Dimethyl-8-(D-ribityl)lumazine => Riboflavin. 2 6,7-Dimethyl-8-(D-ribityl)lumazine <=> Riboflavin + 5-Amino-6-(1-D-ribitylamino)uracil (R00066, EC 2.5.1.9). Catalysed by riboflavin synthase: Strop_1875.
(8) Riboflavin => FMN. ATP + Riboflavin <=> ADP + FMN (R00549, EC 2.7.1.26). Catalysed by riboflavin kinase / FMN adenylyltransferase: Strop_1379.
(9) FMN => FAD. ATP + FMN <=> Diphosphate + FAD (R00161, EC 2.7.7.2). Catalysed by riboflavin kinase / FMN adenylyltransferase: Strop_1379.

## Further reactions
FMN => Riboflavin. FMN + H2O <=> Riboflavin + Orthophosphate (R00548, EC 3.1.3.102). Catalysed by FMN hydrolase / 5-amino-6-(5-phospho-D-ribitylamino)uracil phosphatase: Strop_4225.
Reduced FMN => Dimethylbenzimidazole. Reduced FMN + Oxygen <=> Dimethylbenzimidazole + D-Erythrose 4-phosphate + H2O (R09083, EC 1.13.11.79). Catalysed by 5,6-dimethylbenzimidazole synthase: Strop_4448.
Dimethylallyl phosphate + Reduced FMN => Prenylated FMNH2. Dimethylallyl phosphate + Reduced FMN <=> Prenylated FMNH2 + Orthophosphate (R11225, EC 2.5.1.129). Catalysed by flavin prenyltransferase: Strop_4092.
FMN => Reduced FMN. Reduced FMN + NADP+ <=> FMN + NADPH + H+ (R05706, EC 1.5.1.38). Catalysed by FMN reductase: Strop_2834, Strop_3042.

## Compounds on the reference map, across all species
FAD; GTP; FMN; D-Ribulose 5-phosphate; Dimethylallyl diphosphate; Riboflavin; Ribitol; Reduced riboflavin; 5-Amino-6-(5'-phosphoribosylamino)uracil; 2,5-Diamino-6-(5-phospho-D-ribosylamino)pyrimidin-4(3H)-one; FADH2; Prenol; Lumichrome; Reduced FMN; Dimethylbenzimidazole; 6,7-Dimethyl-8-(D-ribityl)lumazine; 5-Amino-6-(5'-phospho-D-ribitylamino)uracil; 5-Amino-6-(1-D-ribitylamino)uracil; 7-Hydroxy-6-methyl-8-ribityllumazine; L-3,4-Dihydroxybutan-2-one 4-phosphate; 2-Amino-5-formylamino-6-(5-phospho-D-ribosylamino)pyrimidin-4(3H)-one; 2,5-Diamino-6-(5-phospho-D-ribitylamino)pyrimidin-4(3H)-one; Dimethylallyl phosphate; Prenylated FMNH2

## Modules complete in this genome
Riboflavin biosynthesis, plants and bacteria, GTP => riboflavin/FMN/FAD (M00125)

## Related pathways
Pentose phosphate pathway; Pentose and glucuronate interconversions; Purine metabolism; Porphyrin metabolism; Terpenoid backbone biosynthesis
